Organism: Actinokineospora UTMC 2448, genome GCF_024760565.1 (Actinomycetota); 1 of 6 orthologous groups of one pathway present.

- ChiX, Type X secretion system peptidoglycan hydrolase component ChiX (COG6078): Actkin_RS24220 (WP_258904377.1, 297 aa)
Not found in this genome: ChiW (COG6077), ChiY (COG6079), ChiZ (COG6080), LydA (COG6081), ZliS (COG3926)

Pathway or system: Type X secretion system.
